Organism: Lonicera japonica
Source: MapMan bin assignment (PLAZA 5.0)

Component (1):
Lj1A1229G40

Component (1):
Lj1A969G90

Component (1):
Lj8A291G57

MapMan bin: Coenzyme metabolism > iron-sulfur cluster assembly machinery > plastidial SUF system > assembly phase > SUF-BCD scaffold complex
Identifier: 7.11.1.1.1
Parent bin: Coenzyme metabolism > iron-sulfur cluster assembly machinery > plastidial SUF system > assembly phase
Child terms with annotated genes: Coenzyme metabolism > iron-sulfur cluster assembly machinery > plastidial SUF system > assembly phase > SUF-BCD scaffold complex > component SUF-B (1); Coenzyme metabolism > iron-sulfur cluster assembly machinery > plastidial SUF system > assembly phase > SUF-BCD scaffold complex > component SUF-C (1); Coenzyme metabolism > iron-sulfur cluster assembly machinery > plastidial SUF system > assembly phase > SUF-BCD scaffold complex > component SUF-D (1)
